Organism: Xenorhabdus thuongxuanensis. Proteins placed by automatic annotation (unreviewed entries).

Sub-pathway: lipid IV(A) from (3R)-3-hydroxytetradecanoyl-[acyl-carrier-protein] and UDP-N-acetyl-alpha-D-glucosamine
Step 1 of 6: acyl-[acyl-carrier-protein]--UDP-N-acetylglucosamine O-acyltransferase (EC 2.3.1.129). Genes: lpxA (Xentx_02229, A0A1Q5U0U4)
  a (3R)-hydroxyacyl-[ACP] + UDP-N-acetyl-alpha-D-glucosamine = a UDP-3-O-[(3R)-3-hydroxyacyl]-N-acetyl-alpha-D-glucosamine + holo-[ACP] [RHEA:67812]
Step 2 of 6: UDP-3-O-acyl-N-acetylglucosamine deacetylase (EC 3.5.1.108). Genes: lpxC (Xentx_01060, A0A1Q5U6A3)
  a UDP-3-O-[(3R)-3-hydroxyacyl]-N-acetyl-alpha-D-glucosamine + H2O = a UDP-3-O-[(3R)-3-hydroxyacyl]-alpha-D-glucosamine + acetate [RHEA:67816]
Step 3 of 6: UDP-3-O-(3-hydroxymyristoyl)glucosamine N-acyltransferase (EC 2.3.1.191). Genes: lpxD (Xentx_02231, A0A1Q5U0V1)
  a UDP-3-O-[(3R)-3-hydroxyacyl]-alpha-D-glucosamine + a (3R)-hydroxyacyl-[ACP] = a UDP-2-N,3-O-bis[(3R)-3-hydroxyacyl]-alpha-D-glucosamine + holo-[ACP] + H(+) [RHEA:53836]
  UDP-3-O-[(3R)-3-hydroxytetradecanoyl]-alpha-D-glucosamine + (3R)-hydroxytetradecanoyl-[ACP] = UDP-2-N,3-O-bis[(3R)-3-hydroxytetradecanoyl]-alpha-D-glucosamine + holo-[ACP] + H(+) [RHEA:17817]
Step 4 of 6: UDP-2,3-diacylglucosamine diphosphatase (EC 3.6.1.54). Genes: lpxH (Xentx_01171, A0A1Q5U5P6)
  UDP-2-N,3-O-bis[(3R)-3-hydroxytetradecanoyl]-alpha-D-glucosamine + H2O = 2-N,3-O-bis[(3R)-3-hydroxytetradecanoyl]-alpha-D-glucosaminyl 1-phosphate + UMP + 2 H(+) [RHEA:25213]
Step 5 of 6: lipid-A-disaccharide synthase (EC 2.4.1.182). Genes: lpxB (Xentx_02228, A0A1Q5U0T7)
  a lipid X + a UDP-2-N,3-O-bis[(3R)-3-hydroxyacyl]-alpha-D-glucosamine = a lipid A disaccharide + UDP + H(+) [RHEA:67828]
  2-N,3-O-bis[(3R)-3-hydroxytetradecanoyl]-alpha-D-glucosaminyl 1-phosphate + UDP-2-N,3-O-bis[(3R)-3-hydroxytetradecanoyl]-alpha-D-glucosamine = lipid A disaccharide (E. coli) + UDP + H(+) [RHEA:22668]
Step 6 of 6: tetraacyldisaccharide 4'-kinase (EC 2.7.1.130). Genes: lpxK (Xentx_00063, A0A1Q5U932)
  a lipid A disaccharide + ATP = a lipid IVA + ADP + H(+) [RHEA:67840]

Pathway: lipid IV(A) biosynthesis (glycolipid biosynthesis) in Xenorhabdus thuongxuanensis.
